Pyridoxine 5'-phosphate biosynthesis in Brucella canis ATCC 23365

Class: Cofactor biosynthesis. Proteins placed by automatic annotation (unreviewed entries).

Sub-pathway: pyridoxine 5'-phosphate from D-erythrose 4-phosphate
Step 4 of 5: 4-hydroxythreonine-4-phosphate dehydrogenase (EC 1.1.1.262). Genes: pdxA (BCAN_A0695, A9MA56)
  4-(phosphooxy)-L-threonine + NAD(+) = 3-amino-2-oxopropyl phosphate + CO2 + NADH [RHEA:32275]
